STAG3L1
Organism: Homo sapiens
Evidence: text mining, prediction, high-throughput screens or automatic expansion of pathway diagrams; not curated as such by hand
Identifier: P0CL83
Protein name: Putative STAG3-like protein 1

Text-mined or predicted regulation:
- Transcription factors without a cited paper, each regulates transcription of STAG3L1: TFAP2C [PAZAR, DoRothEA confidence D]

Intercellular roles and location: intracellular